Pentose and glucuronate interconversion in Sphingopyxis indica

Class: Carbohydrate metabolism. Proteins placed by automatic annotation (unreviewed entries).

Member: mannonate dehydratase (EC 4.2.1.8). Genes: SAMN06295955_109144 (A0A239JAD4)
  D-mannonate = 2-dehydro-3-deoxy-D-gluconate + H2O [RHEA:20097]
Member: glucuronate isomerase (EC 5.3.1.12). Genes: uxaC (SAMN06295955_109118, A0A239J7G3)
  aldehydo-D-galacturonate = keto-D-tagaturonate [RHEA:27702]
  D-glucuronate = D-fructuronate [RHEA:13049]
